MapMan bin: DNA damage response > base excision repair (BER) > flap structure-specific endonuclease (FEN1)
Species: Marchantia polymorpha
Database: MapMan bin assignment (PLAZA 5.0)
Identifier: 14.5.8
Parent bin: DNA damage response > base excision repair (BER)

Genes assigned to this bin (1):
- Mapoly0083s0081
